Phosphatidylglycerol biosynthesis in Acidihalobacter aeolianus

Class: Phospholipid metabolism. Proteins placed by automatic annotation (unreviewed entries).

Sub-pathway: phosphatidylglycerol from CDP-diacylglycerol
Step 2 of 2: phosphatidylglycerophosphatase (EC 3.1.3.27). Genes: BJI67_04795 (A0A1D8K6A3)
  a 1,2-diacyl-sn-glycero-3-phospho-(1'-sn-glycero-3'-phosphate) + H2O = a 1,2-diacyl-sn-glycero-3-phospho-(1'-sn-glycerol) + phosphate [RHEA:33751]
